Organism: Spirosoma sordidisoli. Proteins placed by automatic annotation (unreviewed entries).

Sub-pathway: AMP from IMP
Step 1 of 2: adenylosuccinate synthase (EC 6.3.4.4). Genes: purA (EQG79_11110, A0A4Q2UU66)
  IMP + L-aspartate + GTP = N(6)-(1,2-dicarboxyethyl)-AMP + GDP + phosphate + 2 H(+) [RHEA:15753]
Step 2 of 2: adenylosuccinate lyase (EC 4.3.2.2). Genes: EQG79_20025 (A0A4Q2UM92)
  N(6)-(1,2-dicarboxyethyl)-AMP = fumarate + AMP [RHEA:16853]
  (2S)-2-[5-amino-1-(5-phospho-beta-D-ribosyl)imidazole-4-carboxamido]succinate = 5-amino-1-(5-phospho-beta-D-ribosyl)imidazole-4-carboxamide + fumarate [RHEA:23920]

Pathway: AMP biosynthesis via de novo pathway (purine metabolism) in Spirosoma sordidisoli.
